MapMan bin: RNA processing > RNA surveillance > mRNA deadenylation-dependent decay > mRNA deadenylation > CCR4-NOT complex > deadenylase component CCR4
Species: Miscanthus sinensis
Database: MapMan bin assignment (PLAZA 5.0)
Identifier: 16.4.2.1.2.1
Parent bin: RNA processing > RNA surveillance > mRNA deadenylation-dependent decay > mRNA deadenylation > CCR4-NOT complex

Genes assigned to this bin (4):
Misin01G228000, Misin01G472300, Misin02G220900, Misin02G464500
